TCA cycle in Gramella portivictoriae DSM 23547
Subsystem of EMBL GEMs Gramella portivictoriae DSM 23547, a genome-scale metabolic model of Gramella portivictoriae DSM 23547. It holds 3 reactions and 4 genes.
The model file names no subsystems; reactions are grouped by the subsystem or pathway that their identifiers have in BiGG, VMH, KEGG or MetaCyc, so a group may be only a fragment of its pathway.

1. Pyruvate carboxylase, EC 6.4.1.1
   ATP + Bicarbonate + Pyruvate -> ADP + H+ + Oxaloacetate + Phosphate  (cytosol)
   Genes: WP_026915945.1

2. Pyruvate dehydrogenase (dihydrolipoamide dehydrogenase) reversible, EC 1.8.1.4
   NAD+ + Dihydrolipoamide -> H+ + NADH + Lipoamide  (cytosol)
   Genes: WP_026915050.1 or WP_026915594.1

3. Oxoglutarate dehydrogenase (lipoamide), EC 1.2.4.2
   2-Oxoglutarate + H+ + Lipoamide <-> CO2 + S Succinyldihydrolipoamide  (cytosol)
   Genes: WP_026914692.1

Genes: WP_026914692.1, WP_026915945.1, WP_026915050.1, WP_026915594.1